Organism: Pseudidiomarina sediminum. Proteins placed by automatic annotation (unreviewed entries).

Sub-pathway: isopentenyl diphosphate from 1-deoxy-D-xylulose 5-phosphate
Step 1 of 6: 1-deoxy-D-xylulose-5-phosphate reductoisomerase (EC 1.1.1.267). Genes: dxr (CWI80_01515, A0A432ZAY8)
  2-C-methyl-D-erythritol 4-phosphate + NADP(+) = 1-deoxy-D-xylulose 5-phosphate + NADPH + H(+) [RHEA:13717]
Step 2 of 6: 2-C-methyl-D-erythritol 4-phosphate cytidylyltransferase (EC 2.7.7.60). Genes: ispD (CWI80_01275, A0A432Z818)
  2-C-methyl-D-erythritol 4-phosphate + CTP + H(+) = 4-CDP-2-C-methyl-D-erythritol + diphosphate [RHEA:13429]
Step 3 of 6: 4-(cytidine 5'-diphospho)-2-C-methyl-D-erythritol kinase (EC 2.7.1.148). Genes: ispE (CWI80_02495, A0A432Z8R3)
  4-CDP-2-C-methyl-D-erythritol + ATP = 4-CDP-2-C-methyl-D-erythritol 2-phosphate + ADP + H(+) [RHEA:18437]
Step 4 of 6: 2-C-methyl-D-erythritol 2,4-cyclodiphosphate synthase (EC 4.6.1.12). Genes: ispF (CWI80_01270, A0A432Z851)
  4-CDP-2-C-methyl-D-erythritol 2-phosphate = 2-C-methyl-D-erythritol 2,4-cyclic diphosphate + CMP [RHEA:23864]
Step 5 of 6: (E)-4-hydroxy-3-methylbut-2-enyl-diphosphate synthase (flavodoxin) (EC 1.17.7.3). Genes: ispG (CWI80_04405, A0A432Z9L4)
  (2E)-4-hydroxy-3-methylbut-2-enyl diphosphate + oxidized [flavodoxin] + H2O + 2 H(+) = 2-C-methyl-D-erythritol 2,4-cyclic diphosphate + reduced [flavodoxin] [RHEA:43604]
Step 6 of 6: 4-hydroxy-3-methylbut-2-enyl diphosphate reductase (EC 1.17.7.4). Genes: ispH (CWI80_03515, A0A432Z973)
  dimethylallyl diphosphate + 2 oxidized [2Fe-2S]-[ferredoxin] + H2O = (2E)-4-hydroxy-3-methylbut-2-enyl diphosphate + 2 reduced [2Fe-2S]-[ferredoxin] + 2 H(+) [RHEA:24825]
  isopentenyl diphosphate + 2 oxidized [2Fe-2S]-[ferredoxin] + H2O = (2E)-4-hydroxy-3-methylbut-2-enyl diphosphate + 2 reduced [2Fe-2S]-[ferredoxin] + 2 H(+) [RHEA:24488]

Pathway: isopentenyl diphosphate biosynthesis via DXP pathway (isoprenoid biosynthesis) in Pseudidiomarina sediminum.
